Organism: Gillisella terrae. Proteins placed by automatic annotation (unreviewed entries).

Sub-pathway: D-ribose 5-phosphate from D-ribulose 5-phosphate (non-oxidative stage)
Step 1 of 1: ribose-5-phosphate isomerase (EC 5.3.1.6). Genes: rpiA (E6C51_03325, A0A4S4A6F5)
  aldehydo-D-ribose 5-phosphate = D-ribulose 5-phosphate [RHEA:14657]

Sub-pathway: D-glyceraldehyde 3-phosphate and beta-D-fructose 6-phosphate from D-ribose 5-phosphate and D-xylulose 5-phosphate (non-oxidative stage)
Step 2 of 3: transaldolase (EC 2.2.1.2). Genes: tal (E6C51_14800, A0A4S3ZSR3)
  D-sedoheptulose 7-phosphate + D-glyceraldehyde 3-phosphate = D-erythrose 4-phosphate + beta-D-fructose 6-phosphate [RHEA:17053]

Sub-pathway: D-ribulose 5-phosphate from D-glucose 6-phosphate (oxidative stage)
Step 1 of 3: glucose-6-phosphate dehydrogenase (NADP(+)) (EC 1.1.1.49); glucose-6-phosphate dehydrogenase [NAD(P)(+)] (EC 1.1.1.363). Genes: zwf (E6C51_08455, A0A4S3ZYB9)
  D-glucose 6-phosphate + NADP(+) = 6-phospho-D-glucono-1,5-lactone + NADPH + H(+) [RHEA:15841]
Step 2 of 3: 6-phosphogluconolactonase (EC 3.1.1.31). Genes: pgl (E6C51_08450, A0A4S3ZY49)
  6-phospho-D-glucono-1,5-lactone + H2O = 6-phospho-D-gluconate + H(+) [RHEA:12556]
Step 3 of 3: phosphogluconate dehydrogenase (NADP(+)-dependent, decarboxylating) (EC 1.1.1.44). Genes: gndA (E6C51_04605, A0A4S4A1M2)
  6-phospho-D-gluconate + NADP(+) = D-ribulose 5-phosphate + CO2 + NADPH [RHEA:10116]

Pathway: pentose phosphate pathway (carbohydrate degradation) in Gillisella terrae.
